# RNA processing > RNA 5'-end capping > CBP80-CBP20 mRNA Cap-Binding complex (CBC) > component CBP20

Organism: Eucalyptus grandis
Source: MapMan bin assignment (PLAZA 5.0)

Genes assigned to this bin (1):
- LOC104424939 (nuclear cap-binding protein subunit 2)

Identifier: 16.1.3.2
Parent bin: RNA processing > RNA 5'-end capping > CBP80-CBP20 mRNA Cap-Binding complex (CBC)
